UMP biosynthesis via salvage pathway in Vreelandella nanhaiensis

Class: Pyrimidine metabolism. Proteins placed by automatic annotation (unreviewed entries).

Sub-pathway: UMP from uracil
Step 1 of 1: uracil phosphoribosyltransferase (EC 2.4.2.9). Genes: upp (ELY38_12480, A0A3S0W3F1)
  UMP + diphosphate = 5-phospho-alpha-D-ribose 1-diphosphate + uracil [RHEA:13017]
